L-arginine biosynthesis in Aquisphaera giovannonii

Class: Amino-acid biosynthesis. Proteins placed by automatic annotation (unreviewed entries).

Sub-pathway: N(2)-acetyl-L-ornithine from L-glutamate
Step 1 of 4: amino-acid N-acetyltransferase (EC 2.3.1.1); glutamate N-acetyltransferase (EC 2.3.1.35). Genes: argJ (OJF2_60080, A0A5B9WAE6)
  L-glutamate + acetyl-CoA = N-acetyl-L-glutamate + CoA + H(+) [RHEA:24292]
  N(2)-acetyl-L-ornithine + L-glutamate = N-acetyl-L-glutamate + L-ornithine [RHEA:15349]
Step 2 of 4: acetylglutamate kinase (EC 2.7.2.8). Genes: argB (OJF2_49890, A0A5B9W8M0)
  N-acetyl-L-glutamate + ATP = N-acetyl-L-glutamyl 5-phosphate + ADP [RHEA:14629]
Step 3 of 4: N-acetyl-gamma-glutamyl-phosphate reductase (EC 1.2.1.38). Genes: argC (OJF2_55820, A0A5B9W988)
  N-acetyl-L-glutamate 5-semialdehyde + phosphate + NADP(+) = N-acetyl-L-glutamyl 5-phosphate + NADPH + H(+) [RHEA:21588]
Step 4 of 4: acetylornithine transaminase (EC 2.6.1.11). Genes: argD (OJF2_49880, A0A5B9W861)
  N(2)-acetyl-L-ornithine + 2-oxoglutarate = N-acetyl-L-glutamate 5-semialdehyde + L-glutamate [RHEA:18049]

Sub-pathway: carbamoyl phosphate from bicarbonate
Step 1 of 1: carbamoyl-phosphate synthase (glutamine-hydrolyzing) (EC 6.3.5.5). Genes: carA (OJF2_19690, A0A5B9VZR8)
  hydrogencarbonate + L-glutamine + 2 ATP + H2O = carbamoyl phosphate + L-glutamate + 2 ADP + phosphate + 2 H(+) [RHEA:18633]
  L-glutamine + H2O = L-glutamate + NH4(+) [RHEA:15889]
Step 1 of 1: carbamoyl-phosphate synthase (glutamine-hydrolyzing) (EC 6.3.5.5); carbamoyl-phosphate synthase (ammonia) (EC 6.3.4.16). Genes: carB (OJF2_01730, A0A5B9VU00)
  hydrogencarbonate + L-glutamine + 2 ATP + H2O = carbamoyl phosphate + L-glutamate + 2 ADP + phosphate + 2 H(+) [RHEA:18633]
  hydrogencarbonate + NH4(+) + 2 ATP = carbamoyl phosphate + 2 ADP + phosphate + 2 H(+) [RHEA:18029]

Sub-pathway: L-arginine from L-ornithine and carbamoyl phosphate
Step 2 of 3: argininosuccinate synthase (EC 6.3.4.5). Genes: argG (OJF2_47850, A0A5B9W810)
  L-citrulline + L-aspartate + ATP = 2-(N(omega)-L-arginino)succinate + AMP + diphosphate + H(+) [RHEA:10932]
Step 3 of 3: argininosuccinate lyase (EC 4.3.2.1). Genes: argH (OJF2_47670, A0A5B9W776)
  2-(N(omega)-L-arginino)succinate = fumarate + L-arginine [RHEA:24020]
